FAD biosynthesis in Sphingobium indicum BiD32

Class: Cofactor biosynthesis. Proteins placed by automatic annotation (unreviewed entries).

Sub-pathway: FAD from FMN
Step 1 of 1: FAD synthase (EC 2.7.7.2); riboflavin kinase (EC 2.7.1.26). Genes: EBBID32_38770 (N1MQK4)
  FMN + ATP + H(+) = FAD + diphosphate [RHEA:17237]
  riboflavin + ATP = FMN + ADP + H(+) [RHEA:14357]
